folate transformations I

Organism: Bacillus subtilis 168
Source: BsubCyc 2.6
This pathway was predicted computationally in this organism.

Identifier: PWY-2201
Pathway class: Folate Biosynthesis
Linked pathways: tetrahydrofolate -> superpathway of tetrahydrofolate biosynthesis and salvage
Evidence: computational

Steps:
1. 5,10-methylenetetrahydrofolate + 2 reduced ferredoxin [iron-sulfur] cluster + 2 H+ => 5-methyl-tetrahydrofolate + 2 oxidized ferredoxin [iron-sulfur] cluster (EC 1.5.7.1; RXN-5061)
   no enzyme is linked to this step in the database
   follows step 8
2. NAD+ + glycine + tetrahydrofolate => 5,10-methylenetetrahydrofolate + ammonium + CO2 + NADH (EC 1.4.1.27; GCVMULTI-RXN)
   no enzyme is linked to this step in the database
   follows step 4
3. 5,10-methylenetetrahydrofolate + H+ + NADH => 5-methyl-tetrahydrofolate + NAD+ (EC 1.5.1.20; 1.5.1.20-RXN)
   enzyme: homocysteine S-methyltransferase using (R,S)AdoMet and methylenetetrahydrofolate reductase [NAD(P)H], encoded by yitJ (BSU11010)
   follows step 8
4. H+ + dimethyl sulfide + 5-methyl-tetrahydrofolate => tetrahydrofolate + trimethyl sulfonium (EC 2.1.1.19; 2.1.1.19-RXN)
   no enzyme is linked to this step in the database
   follows step 1
5. L-homocysteine + 5-methyl-tetrahydrofolate => L-methionine + tetrahydrofolate (EC 2.1.1.13; HOMOCYSMETB12-RXN)
   enzyme: homocysteine S-methyltransferase using (R,S)AdoMet and methylenetetrahydrofolate reductase [NAD(P)H], encoded by yitJ (BSU11010)
   follows step 1, 3
6. ATP + formate + tetrahydrofolate => ADP + phosphate + 10-formyl-tetrahydrofolate (EC 6.3.4.3; FORMATETHFLIG-RXN)
   no enzyme is linked to this step in the database
   follows step 4
7. H2O + 10-formyl-tetrahydrofolate => H+ + tetrahydrofolate + formate (EC 3.5.1.10; FORMYLTHFDEFORMYL-RXN)
   enzyme: formyltetrahydrofolate hydrolase, encoded by purU (BSU13110)
8. L-serine + tetrahydrofolate <=> 5,10-methylenetetrahydrofolate + glycine + H2O (EC 2.1.2.1; GLYOHMETRANS-RXN)
   enzyme: serine hydroxymethyltransferase, encoded by glyA (BSU36900)
   follows step 4
9. 5,10-methylenetetrahydrofolate + NAD+ => 5,10-methenyltetrahydrofolate + NADH (EC 1.5.1.15; 1.5.1.15-RXN)
   no enzyme is linked to this step in the database
10. 5,10-methylenetetrahydrofolate + NADP+ <=> NADPH + 5,10-methenyltetrahydrofolate (EC 1.5.1.5; METHYLENETHFDEHYDROG-NADP-RXN)
   enzyme: methylenetetrahydrofolate dehydrogenase; methenyltetrahydrofolate cyclohydrolase, encoded by folD (BSU24310)
   follows step 8
11. 5-formyl-tetrahydrofolate + ATP => 5,10-methenyltetrahydrofolate + ADP + phosphate (EC 6.3.3.2; 5-FORMYL-THF-CYCLO-LIGASE-RXN)
   enzyme: 5-formyltetrahydrofolate cyclo-ligase, encoded by yqgN (BSU24890)
   follows step 9
12. H+ + 10-formyl-tetrahydrofolate <=> H2O + 5,10-methenyltetrahydrofolate (EC 3.5.4.9; METHENYLTHFCYCLOHYDRO-RXN)
   enzyme: methylenetetrahydrofolate dehydrogenase; methenyltetrahydrofolate cyclohydrolase, encoded by folD (BSU24310)
   follows step 6

Genes (5): samT, purU, glyA, folD, folN
